7-cyano-7-deazaguanine biosynthesis in Rickettsia asembonensis

Class: Purine metabolism. Proteins placed by automatic annotation (unreviewed entries).

Member: 6-carboxytetrahydropterin synthase (EC 4.1.2.50). Genes: SB78_04310 (A0A0C2QXU7)
  7,8-dihydroneopterin 3'-triphosphate + H2O = 6-carboxy-5,6,7,8-tetrahydropterin + triphosphate + acetaldehyde + 2 H(+) [RHEA:27966]
Member: 7-carboxy-7-deazaguanine synthase (EC 4.3.99.3). Genes: queE (SB78_04760, A0A0C2MN13)
  6-carboxy-5,6,7,8-tetrahydropterin + H(+) = 7-carboxy-7-carbaguanine + NH4(+) [RHEA:27974]
Member: 7-cyano-7-deazaguanine synthase (EC 6.3.4.20). Genes: queC (SB78_07150, A0A0C2QWL2)
  7-carboxy-7-carbaguanine + NH4(+) + 2 ATP = 7-cyano-7-carbaguanine + 2 AMP + 2 diphosphate + 2 H(+) [RHEA:27982]
